# Arhgef6
Organism: Rattus norvegicus (translated from human by orthology)
Evidence: text mining, prediction, high-throughput screens or automatic expansion of pathway diagrams; not curated as such by hand
Identifier: D3ZWQ8

Text-mined or predicted regulation:
D4A5V8 acts on Arhgef6 [NetworKIN; PMID 17570479]
Gsk3b acts on Arhgef6 [NetworKIN; PMID 17570479]
Runx1 regulates transcription of Arhgef6 [PAZAR, DoRothEA confidence D; PMID 20019798]
Transcription factors without a cited paper, each regulates transcription of Arhgef6: A0A8I5ZMQ8, Egr1, Fos, Foxa1, Gata3, Prdm14, Spi1, Tal1, Tfap2c [PAZAR, DoRothEA confidence D]; Ets1 [ARACNe-GTEx, PAZAR, DoRothEA confidence D]; Hmbox1, Kmt2a, Nr4a1 [ReMap, DoRothEA confidence D]